Organism: Rickettsia argasii T170-B. Proteins placed by automatic annotation (unreviewed entries).

Sub-pathway: CMP-3-deoxy-D-manno-octulosonate from 3-deoxy-D-manno-octulosonate and CTP
Step 1 of 1: 3-deoxy-manno-octulosonate cytidylyltransferase (EC 2.7.7.38). Genes: kdsB (RAT170B_0479, A0A0F3RHQ3)
  3-deoxy-alpha-D-manno-oct-2-ulosonate + CTP = CMP-3-deoxy-beta-D-manno-octulosonate + diphosphate [RHEA:23448]

Pathway: CMP-3-deoxy-D-manno-octulosonate biosynthesis (nucleotide-sugar biosynthesis) in Rickettsia argasii T170-B.
